# Photosynthesis > photophosphorylation > linear electron flow > ferredoxin electron carrier activities > NADP-reduction-targeted ferredoxin (Fd)

Organism: Lotus japonicus
Source: MapMan bin assignment (PLAZA 5.0)

Genes assigned to this bin (4):
Lj4g0025027, Lj3g0011788, Lj6g0018866, Lj1g0028158

Identifier: 1.1.5.1.1
Parent bin: Photosynthesis > photophosphorylation > linear electron flow > ferredoxin electron carrier activities
